Organism: Capsicum annuum
Source: CannuumCyc enzyme list, placed on PMN pathways by enzyme name (computationally predicted pathway/genome database)

Reactions in order:
1. L-quinate + (E)-4-coumaroyl-CoA => trans-5-O-(4-coumaroyl)-D-quinate + coenzyme A (EC 2.3.1.133)
   no enzyme is linked to this step in the database
2. H+ + trans-5-O-(4-coumaroyl)-D-quinate + dioxygen + NADPH => chlorogenate + H2O + NADP+ (EC 1.14.13.36)
   enzyme: trans-5-O-(4-coumaroyl)-D-quinate,NADPH:oxygen oxidoreductase (3-hydroxylating), encoded by CA10g22120, CA10g22130, CA10g22140, CA10g22150, CA10g16860, CA01g13930, CA04g13890, CA07g07350
3. shikimate + (E)-4-coumaroyl-CoA => 4-coumaroylshikimate + coenzyme A (EC 2.3.1.133)
   enzyme: shikimate O-hydroxycinnamoyltransferase, encoded by CA08g16780, CA08g16800, CA01g33740, CA03g30250, CA01g30170, CA01g30720, CA01g30840, CA01g30870, CA00g86310, CA00g89920, CA00g90000, CA00g96070, CA03g07260, CA03g33060, CA05g14500, CA05g14640, CA05g14650, CA09g02720, CA09g06540
4. 4-coumaroylshikimate + NADPH + dioxygen + H+ => 5-O-caffeoylshikimate + NADP+ + H2O (EC 1.14.13.36)
   enzyme: p-coumaroyl ester 3'-hydroxylase, encoded by CA10g16850, CA03g11940, CA04g13890

Genes (29): CA10g22120, CA10g22130, CA10g22140, CA10g22150, CA10g16860, CA01g13930, CA04g13890, CA07g07350, CA08g16780, CA08g16800, CA01g33740, CA03g30250, CA01g30170, CA01g30720, CA01g30840, CA01g30870, CA00g86310, CA00g89920, CA00g90000, CA00g96070, CA03g07260, CA03g33060, CA05g14500, CA05g14640, CA05g14650, CA09g02720, CA09g06540, CA10g16850, CA03g11940

Pathway name: chlorogenic acid biosynthesis II

Identifier: PWY-6040
Pathway class: Cinnamate Biosynthesis
Evidence in the reference record: computational

Summary (from the reference record of this pathway):
Chlorogenic acid 5-O-caffeoyl-D-quinic acid of the most widespread hydroxycinnamic acid derivatives in the plant kingdom. Their physiological roles include defense, disease resistance and role in growth regulation [PMID 2821918]. The reaction is strictly dependent on molecular oxygen and on NADPH as reducing cofactor. only one enzyme species which is responsible for the hydroxylation of the 5-O-(4-coumaric) esters of both D-quinate and shikimate. The activity of this enzyme is greatly increased by in vivo irradiation of the cells with blue/uv light. Biosynthesis of the predominant caffeic acid conjugates in carrot Daucus carota cells occurs via the corresponding 4-coumaric acid esters. Thus, in this system, 5-O-(4-coumaroyl)-D-quinate can be seen as the final intermediate in the chlorogenic acid pathway.
